# Nitrotoluene degradation - Flavobacterium kingsejongi
KEGG pathway fki00633
Organism: Flavobacterium kingsejongi (Prokaryotes > Bacteria > Bacteroidota > Flavobacterium)
Projected from a reference pathway through KEGG orthologs, so not all of it need apply to this organism.
Class: Metabolism > Xenobiotics biodegradation and metabolism

Reactions
  Trinitrotoluene => 4-Hydroxylamino-2,6-dinitrotoluene. Trinitrotoluene + 2 NADPH + 2 H+ <=> 4-Hydroxylamino-2,6-dinitrotoluene + 2 NADP+ + H2O (R08014, EC 1.-.-.-). Catalysed by N-ethylmaleimide reductase: FK004_18705.
  Trinitrotoluene => 4-Hydroxylamino-2,6-dinitrotoluene. Trinitrotoluene + 2 NADH + 2 H+ <=> 4-Hydroxylamino-2,6-dinitrotoluene + 2 NAD+ + H2O (R08017, EC 1.-.-.-). Catalysed by N-ethylmaleimide reductase: FK004_18705.
  Trinitrotoluene => 2-Hydroxylamino-4,6-dinitrotoluene. Trinitrotoluene + 2 NADH + 2 H+ <=> 2-Hydroxylamino-4,6-dinitrotoluene + 2 NAD+ + H2O (R08042, EC 1.-.-.-). Catalysed by N-ethylmaleimide reductase: FK004_18705.
